Organism: Yoonia rosea. Proteins placed by automatic annotation (unreviewed entries).

Sub-pathway: AMP from IMP
Step 1 of 2: adenylosuccinate synthase (EC 6.3.4.4). Genes: purA (SAMN05421665_1350, A0A1R3WV31)
  IMP + L-aspartate + GTP = N(6)-(1,2-dicarboxyethyl)-AMP + GDP + phosphate + 2 H(+) [RHEA:15753]
Step 2 of 2: adenylosuccinate lyase (EC 4.3.2.2). Genes: SAMN05421665_1077 (A0A1R3WQR7)
  N(6)-(1,2-dicarboxyethyl)-AMP = fumarate + AMP [RHEA:16853]
  (2S)-2-[5-amino-1-(5-phospho-beta-D-ribosyl)imidazole-4-carboxamido]succinate = 5-amino-1-(5-phospho-beta-D-ribosyl)imidazole-4-carboxamide + fumarate [RHEA:23920]

Pathway: AMP biosynthesis via de novo pathway (purine metabolism) in Yoonia rosea.
